Photosynthesis > photophosphorylation > linear electron flow > ferredoxin-NADP reductase (FNR) activity > FNR-regulatory protein (LIR1)
Eucalyptus grandis, MapMan bin assignment (PLAZA 5.0)

Identifier: 1.1.5.2.3
Parent bin: Photosynthesis > photophosphorylation > linear electron flow > ferredoxin-NADP reductase (FNR) activity

Genes assigned to this bin (2):
- LOC104453553 (light-regulated protein, chloroplastic)
- LOC104453526 (light-regulated protein, chloroplastic)
